Organism: Marchantia polymorpha
Source: MapMan bin assignment (MapMan store resource 538)

Genes assigned to this bin (1):
- mapoly0002s0138

MapMan bin: Protein modification > targeting peptide maturation > mitochondrion > IMP inner mitochondrial membrane signal peptidase heterodimer > component IMP1
Identifier: 18.11.2.1.1
Parent bin: Protein modification > targeting peptide maturation > mitochondrion > IMP inner mitochondrial membrane signal peptidase heterodimer
